Secondary metabolism > terpenoids > carotenoid biosynthesis > apocarotenoids > zaxinone synthase (ZAS)
Oryza alta, MapMan bin assignment (PLAZA 5.0)

Identifier: 9.1.6.3.3
Parent bin: Secondary metabolism > terpenoids > carotenoid biosynthesis > apocarotenoids

Genes assigned to this bin (7):
- GWHGAZTO037065
- GWHGAZTO048246
- GWHGAZTO048255
- GWHGAZTO048258
- GWHGAZTO050778
- GWHGAZTO094822
- GWHGAZTO094826
